# DNA damage response > DNA-protein crosslink (DPC) repair

Organism: Citrus clementina
Source: MapMan bin assignment (PLAZA 5.0)

DNA damage response > DNA-protein crosslink (DPC) repair > tyrosyl-DNA phosphodiesterase (TDP1) (1):
LOC18052485

DNA damage response > DNA-protein crosslink (DPC) repair > protein component peptidase (WSS1a) (2):
- LOC18037024 (DNA-dependent metalloprotease WSS1)
- LOC18055125 (uncharacterized LOC18055125)

Identifier: 14.10
Parent bin: DNA damage response
Child terms with annotated genes: DNA damage response > DNA-protein crosslink (DPC) repair > tyrosyl-DNA phosphodiesterase (TDP1) (1); DNA damage response > DNA-protein crosslink (DPC) repair > protein component peptidase (WSS1a) (2)
